Organism: Mus musculus
Source: Rat Genome Database disease ontology annotations
Evidence codes: ISO sequence orthology

Genes annotated directly (1):
- Tpk1 (thiamine pyrophosphokinase): ISO from OMIM; ISO from ClinVar PMID:16199547

Disease: Thiamine Metabolism Dysfunction Syndrome 5 (Episodic Encephalopathy Type)
Identifier: DOID:9003549
Synonyms: CHILDHOOD ENCEPHALOPATHY DUE TO THIAMINE PYROPHOSPHOKINASE DEFICIENCY; episodic encephalopathy due to thiamine pyrophosphokinase deficiency; THMD5; TPK1-RELATED CONDITION
Parent terms: is a inherited metabolic disorder; is a Metabolic Brain Diseases
